Organism: Chenopodium quinoa
Source: MapMan bin assignment (PLAZA 5.0)

Genes assigned to this bin (2):
- LOC110698736 (N-terminal acetyltransferase A complex auxiliary subunit NAA15-like)
- LOC110703323 (N-terminal acetyltransferase A complex auxiliary subunit NAA15-like)

MapMan bin: Protein modification > acetylation > NatA N-terminal acetylase complex > auxiliary component NAA15
Identifier: 18.2.1.2
Parent bin: Protein modification > acetylation > NatA N-terminal acetylase complex
